One subsystem of EMBL GEMs Leisingera methylohalidivorans DSM 14336 DSM 14336 MB2, a genome-scale metabolic model of Leisingera methylohalidivorans DSM 14336 DSM 14336 MB2: 23 reactions and 17 genes.
The model file names no subsystems; reactions are grouped by the subsystem or pathway that their identifiers have in BiGG, VMH, KEGG or MetaCyc, so a group may be only a fragment of its pathway.

reaction | equation | compartment | EC | gene rule | PMID
Acetaldehyde reversible transport | Acetaldehyde [extracellular space] ⇌ Acetaldehyde [cytosol] | several | - | none (spontaneous) | -
L alanine reversible transport via proton symport | L-Alanine [extracellular space] + H+ [extracellular space] ⇌ L-Alanine [cytosol] + H+ [cytosol] | several | - | WP_024091129.1 | -
Alanine-Sodium symporter | L-Alanine [extracellular space] + Sodium [extracellular space] → L-Alanine [cytosol] + Sodium [cytosol] | several | - | WP_024091129.1 | -
Benzoate transport (diffusion) | Benzoate [extracellular space] ⇌ Benzoate [cytosol] | several | - | none (spontaneous) | -
Choline transport via proton symport | Choline [extracellular space] + H+ [extracellular space] ⇌ Choline [cytosol] + H+ [cytosol] | several | - | WP_024092772.1 | -
CO2 transporter via diffusion | CO2 [extracellular space] ⇌ CO2 [cytosol] | several | - | none (spontaneous) | -
Deoxyribose transport via ABC system | ATP [cytosol] + H2O [cytosol] + Deoxyribose [extracellular space] → ADP [cytosol] + H+ [cytosol] + Phosphate [cytosol] + Deoxyribose [cytosol] | several | - | - | -
Ethanolamine transport via diffusion  extracellular | Ethanolamine [extracellular space] ⇌ Ethanolamine [cytosol] | several | - | - | -
Glyceraldehyde facilitated diffusion | D-Glyceraldehyde [extracellular space] ⇌ D-Glyceraldehyde [cytosol] | several | - | WP_024090209.1 | -
Glycerol transport via channel | Glycerol [cytosol] ⇌ Glycerol [extracellular space] | several | - | WP_024090209.1 | -
Glycine reversible transport via proton symport | Glycine [extracellular space] + H+ [extracellular space] ⇌ Glycine [cytosol] + H+ [cytosol] | several | - | WP_024091129.1 | -
H2O transport via diffusion | H2O [extracellular space] ⇌ H2O [cytosol] | several | - | none (spontaneous) | -
H2St | Hydrogen sulfide [extracellular space] ⇌ Hydrogen sulfide [cytosol] | several | - | none (spontaneous) | -
Potassium reversible transport  via proton symport | H+ [extracellular space] + Potassium [extracellular space] → H+ [cytosol] + Potassium [cytosol] | several | - | WP_024089430.1 or WP_024092755.1 | -
Sodium proton antiporter  HNA is 11 | Sodium [cytosol] + H+ [extracellular space] → H+ [cytosol] + Sodium [extracellular space] | several | - | WP_024089733.1 or WP_024089734.1 or WP_024089736.1 or WP_024089737.1 or WP_024089738.1 or WP_052348664.1 | -
Ammonia reversible transport | Ammonium [extracellular space] ⇌ Ammonium [cytosol] | several | - | WP_024091229.1 or WP_024091823.1 (can also be spontaneous) | -
NO transport (diffusion) | Nitric oxide [extracellular space] ⇌ Nitric oxide [cytosol] | several | - | - | -
O2 transport  diffusion | O2 [extracellular space] ⇌ O2 [cytosol] | several | - | none (spontaneous) | -
Phosphate reversible transport via symport | H+ [extracellular space] + Phosphate [extracellular space] ⇌ H+ [cytosol] + Phosphate [cytosol] | several | - | WP_024089345.1 | -
SO4t4 2 | 2 Sodium [extracellular space] + Sulfate [extracellular space] → 2 Sodium [cytosol] + Sulfate [cytosol] | several | - | WP_024089482.1 | -
Spermidine transport out via proton antiport | Spermidine [cytosol] + H+ [extracellular space] → H+ [cytosol] + Spermidine [extracellular space] | several | - | WP_052348652.1 | -
Uracil transport via facilated diffusion | Uracil [extracellular space] ⇌ Uracil [cytosol] | several | - | WP_024089277.1 | -
Urea transport via facilitate diffusion | Urea [extracellular space] ⇌ Urea [cytosol] | several | - | WP_024090209.1 | -

Genes: WP_024091129.1, WP_024092772.1, WP_024090209.1, WP_024089430.1, WP_024092755.1, WP_024089733.1, WP_024089734.1, WP_024089736.1, WP_024089737.1, WP_024089738.1, WP_052348664.1, WP_024091229.1, WP_024091823.1, WP_024089345.1, WP_024089482.1, WP_052348652.1, WP_024089277.1

Subsystem: Transport, extracellular